A KEGG organism pathway
Organism: Macrococcus equipercicus (Prokaryotes > Bacteria > Bacilli > Macrococcus)
Genes are placed on KEGG's reference pathway by orthology. The organism may not use every step.
Only part of this genome's gene assignments is listed here.

Reactions:
- di-trans,poly-cis-Undecaprenyl diphosphate => di-trans,poly-cis-Undecaprenyl phosphate. di-trans,poly-cis-Undecaprenyl diphosphate + H2O <=> di-trans,poly-cis-Undecaprenyl phosphate + Orthophosphate (R05627, EC 3.6.1.27). Catalysed by undecaprenyl-diphosphatase: KFV11_02685; undecaprenyl-diphosphatase: KFV11_05910.
- D-Alanine + (DAG)1 (Glc)2 (GlcNAc)1 (Gro)2 (*)1 (P)2 => (Ala)1 (DAG)1 (Glc)2 (GlcNAc)1 (Gro)2 (*)1 (P)2. ATP + D-Alanine + G13185 <=> AMP + Diphosphate + G13186 (R12812, EC 6.1.1.13). Catalysed by D-alanine--poly(phosphoribitol) ligase subunit 1: dltA (KFV11_03245); membrane protein involved in D-alanine export: dltB (KFV11_03250); D-alanine transfer protein: dltD (KFV11_03260); D-alanine--poly(phosphoribitol) ligase subunit 2: dltC (KFV11_03255).
- D-Alanine + (DAG)1 (Gal)2 (Glc)1 (Gro)2 (*)1 (P)2 => (Ala)1 (DAG)1 (Gal)2 (Glc)1 (Gro)2 (*)1 (P)2. ATP + D-Alanine + G13192 <=> AMP + Diphosphate + G13193 (R12904, EC 6.1.1.13). Catalysed by D-alanine--poly(phosphoribitol) ligase subunit 1: dltA; membrane protein involved in D-alanine export: dltB; D-alanine transfer protein: dltD; D-alanine--poly(phosphoribitol) ligase subunit 2: dltC.
- UDP-N-acetyl-D-glucosamine + di-trans,poly-cis-Undecaprenyl phosphate => N-Acetyl-alpha-D-glucosaminyl-diphospho-ditrans,octacis-undecaprenol. UDP-N-acetyl-D-glucosamine + di-trans,poly-cis-Undecaprenyl phosphate <=> N-Acetyl-alpha-D-glucosaminyl-diphospho-ditrans,octacis-undecaprenol + UMP (R12859, EC 2.7.8.33). Catalysed by UDP-GlcNAc:undecaprenyl-phosphate/decaprenyl-phosphate GlcNAc-1-phosphate transferase: KFV11_02935.
- D-Alanine + alpha-Glycosylated WTA => (Ala)1 (Glc)1 (GlcNAc)1 (Gro)2 (ManNAc)1 (*)1 (P)2 (PP-Und)1. ATP + D-Alanine + alpha-Glycosylated WTA <=> AMP + Diphosphate + G13180 (R12863, EC 6.1.1.13). Catalysed by D-alanine--poly(phosphoribitol) ligase subunit 1: dltA; membrane protein involved in D-alanine export: dltB; D-alanine transfer protein: dltD; D-alanine--poly(phosphoribitol) ligase subunit 2: dltC.
- D-Alanine + beta-Glycosylated WTA => (Ala)1 (Glc)1 (GlcNAc)1 (Gro)1 (ManNAc)1 (Rib-ol)2 (*)1 (P)3 (PP-Und)1. ATP + D-Alanine + beta-Glycosylated WTA <=> AMP + Diphosphate + G13171 (R12867, EC 6.1.1.13). Catalysed by D-alanine--poly(phosphoribitol) ligase subunit 1: dltA; membrane protein involved in D-alanine export: dltB; D-alanine transfer protein: dltD; D-alanine--poly(phosphoribitol) ligase subunit 2: dltC.
- D-Alanine + alpha-O-GlcNAcylated WTA => (Ala)1 (GlcNAc)2 (Gro)2 (ManNAc)1 (Rib-ol)1 (*)1 (P)3 (PP-Und)1. ATP + D-Alanine + alpha-O-GlcNAcylated WTA <=> AMP + Diphosphate + G13175 (R12871, EC 6.1.1.13). Catalysed by D-alanine--poly(phosphoribitol) ligase subunit 1: dltA; membrane protein involved in D-alanine export: dltB; D-alanine transfer protein: dltD; D-alanine--poly(phosphoribitol) ligase subunit 2: dltC.
- D-Alanine + beta-O-GlcNAcylated WTA => (Ala)1 (GlcNAc)2 (Gro)2 (ManNAc)1 (Rib-ol)1 (*)1 (P)3 (PP-Und)1. ATP + D-Alanine + beta-O-GlcNAcylated WTA <=> AMP + Diphosphate + G13177 (R12873, EC 6.1.1.13). Catalysed by D-alanine--poly(phosphoribitol) ligase subunit 1: dltA; membrane protein involved in D-alanine export: dltB; D-alanine transfer protein: dltD; D-alanine--poly(phosphoribitol) ligase subunit 2: dltC.
- D-Alanine + (GlcNAc)2 (Gro)2 (ManNAc)1 (Rib-ol)1 (*)1 (P)3 (PP-Und)1 => (Ala)1 (GlcNAc)2 (Gro)2 (ManNAc)1 (Rib-ol)1 (*)1 (P)3 (PP-Und)1. ATP + D-Alanine + G13178 <=> AMP + Diphosphate + G13179 (R12875, EC 6.1.1.13). Catalysed by D-alanine--poly(phosphoribitol) ligase subunit 1: dltA; membrane protein involved in D-alanine export: dltB; D-alanine transfer protein: dltD; D-alanine--poly(phosphoribitol) ligase subunit 2: dltC.
- UDP-N-acetyl-alpha-D-glucosamine => UDP-2-acetamido-4-dehydro-2,6-dideoxyglucose. UDP-N-acetyl-alpha-D-glucosamine <=> UDP-2-acetamido-4-dehydro-2,6-dideoxyglucose + H2O (R10266, EC 4.2.1.135). Catalysed by UDP-N-acetylglucosamine 4,6-dehydratase: KFV11_03830.
- UDP-D-glucose + 1,2-Diacyl-sn-glycerol => beta-Glc-DAG. UDP-D-glucose + 1,2-Diacyl-sn-glycerol <=> UDP + beta-Glc-DAG (R12898, EC 2.4.1.315). Catalysed by processive 1,2-diacylglycerol beta-glucosyltransferase: KFV11_03675.
- UDP-D-glucose + beta-Glc-DAG => Glc2-DAG. UDP-D-glucose + beta-Glc-DAG <=> UDP + Glc2-DAG (R12899, EC 2.4.1.315). Catalysed by processive 1,2-diacylglycerol beta-glucosyltransferase: KFV11_03675.
- Phosphatidylglycerol + Glc2-DAG => GroP-Glc2DAG. Phosphatidylglycerol + Glc2-DAG <=> 1,2-Diacyl-sn-glycerol + GroP-Glc2DAG (R12900, EC 2.7.8.20). Catalysed by lipoteichoic acid synthase: ltaS (KFV11_02790).
- Phosphatidylglycerol + GroP-Glc2DAG => Polyglycerolphosphate lipoteichoic acid. n Phosphatidylglycerol + GroP-Glc2DAG <=> n 1,2-Diacyl-sn-glycerol + Polyglycerolphosphate lipoteichoic acid (R12901). Catalysed by lipoteichoic acid synthase: ltaS.
- Phosphatidylglycerol + GroP-Gal-Glc-DAG => Polyglycerolphosphate lipoteichoic acid. n Phosphatidylglycerol + GroP-Gal-Glc-DAG <=> n 1,2-Diacyl-sn-glycerol + Polyglycerolphosphate lipoteichoic acid (R12813). Catalysed by lipoteichoic acid synthase: ltaS.

Other genes on the map:
- KFV11_03765: LCP family protein [K01005; EC 2.7.8.-]

This pathway is Teichoic acid biosynthesis - Macrococcus equipercicus.
KEGG pathway mequ00552
Class: Metabolism > Glycan biosynthesis and metabolism

Teichoic acids (TAs) are a class of cell surface glycopolymers found in the cell wall of Gram-positive bacteria. They are anionic polymers consisting of glycerol phosphate (GroP) or ribitol phosphate (RboP) repeat units linked by phosphodiester bonds. There are two types of teichoic acids: wall teichoic acid (WTA), which is attached to peptidoglycan by a disaccharide linkage unit, and lipoteichoic acid (LTA), which is attached to the plasma membrane by the Glc-DAG anchor. The repat units of both WTA and LTA may further be modified by glycosyl residues and/or D-alanine esters, generating structural variations.
